L-arabinose degradation via L-ribulose in Lacisediminihabitans profunda

Class: Carbohydrate degradation. Proteins placed by automatic annotation (unreviewed entries).

Sub-pathway: D-xylulose 5-phosphate from L-arabinose (bacterial route)
Step 1 of 3: L-arabinose isomerase (EC 5.3.1.4). Genes: araA (FVP33_02205, A0A5C8UXS3)
  beta-L-arabinopyranose = L-ribulose [RHEA:14821]
Step 2 of 3: ribulokinase (EC 2.7.1.16). Genes: araB (FVP33_02195, A0A5C8UXP2)
  L-ribulose + ATP = L-ribulose 5-phosphate + ADP + H(+) [RHEA:22072]
  D-ribulose + ATP = D-ribulose 5-phosphate + ADP + H(+) [RHEA:17601]
